KIR3DL2: predicted functional interactions
Reactome functional interaction network. Organism: Homo sapiens.

- KIR3DL2 has a predicted functional interaction (classifier score) with KIR2DL1 (0.90), KIR2DL2 (0.92), KIR2DL3 (0.90), KIR3DL1 (0.89).